A KEGG organism pathway
Organism: Halorussus salilacus (Prokaryotes > Archaea > Methanobacteriota > Halorussus)
Genes are placed on KEGG's reference pathway by orthology. The organism may not use every step.

## Reaction sequence 1 (genes listed for only part of it)
1. Glycine + NAD+ => ADP-5-ethyl-4-methylthiazole-2-carboxylate. NAD+ + Glycine + Hydrogen sulfide <=> Nicotinamide + ADP-5-ethyl-4-methylthiazole-2-carboxylate + 3 H2O (R12026, EC 2.4.2.59). Catalysed by sulfide-dependent adenosine diphosphate thiazole synthase: NGM10_05370.
2. ADP-5-ethyl-4-methylthiazole-2-carboxylate => 2-(2-Carboxy-4-methylthiazol-5-yl)ethyl phosphate. Reaction R10711. No gene is listed for this step.
3. New starting compound: Aminoimidazole ribotide => 4-Amino-2-methyl-5-(phosphooxymethyl)pyrimidine. Aminoimidazole ribotide + S-Adenosyl-L-methionine <=> 4-Amino-2-methyl-5-(phosphooxymethyl)pyrimidine + 5'-Deoxyadenosine + L-Methionine + Formate + CO (R03472, EC 4.1.99.17). Catalysed by phosphomethylpyrimidine synthase: thiC (NGM10_16870).
4. 4-Amino-2-methyl-5-(phosphooxymethyl)pyrimidine => 4-Amino-5-hydroxymethyl-2-methylpyrimidine diphosphate. ATP + 4-Amino-2-methyl-5-(phosphooxymethyl)pyrimidine <=> ADP + 4-Amino-5-hydroxymethyl-2-methylpyrimidine diphosphate (R04509, EC 2.7.4.7). Catalysed by hydroxymethylpyrimidine kinase / phosphomethylpyrimidine kinase / thiamine-phosphate diphosphorylase: thiD (NGM10_06875).
5. 4-Amino-5-hydroxymethyl-2-methylpyrimidine diphosphate + 2-(2-Carboxy-4-methylthiazol-5-yl)ethyl phosphate => Thiamin monophosphate. 4-Amino-5-hydroxymethyl-2-methylpyrimidine diphosphate + 2-(2-Carboxy-4-methylthiazol-5-yl)ethyl phosphate <=> Thiamin monophosphate + Diphosphate + CO2 (R10712, EC 2.5.1.3). Catalysed by hydroxymethylpyrimidine kinase / phosphomethylpyrimidine kinase / thiamine-phosphate diphosphorylase: thiD.
6. Thiamin monophosphate => Thiamin diphosphate. ATP + Thiamin monophosphate <=> ADP + Thiamin diphosphate (R00617, EC 2.7.4.16). Catalysed by thiamine-monophosphate kinase: thiL (NGM10_10630).

## Reaction sequence 2 (genes listed for only part of it)
1. 5-(2-Hydroxyethyl)-4-methylthiazole => 4-Methyl-5-(2-phosphooxyethyl)thiazole. Reaction R04448. No gene is listed for this step.
2. New starting compound: 4-Amino-5-hydroxymethyl-2-methylpyrimidine => 4-Amino-2-methyl-5-(phosphooxymethyl)pyrimidine. ATP + 4-Amino-5-hydroxymethyl-2-methylpyrimidine <=> ADP + 4-Amino-2-methyl-5-(phosphooxymethyl)pyrimidine (R03471, EC 2.7.1.49). Catalysed by hydroxymethylpyrimidine kinase / phosphomethylpyrimidine kinase / thiamine-phosphate diphosphorylase: thiD.
3. 4-Amino-2-methyl-5-(phosphooxymethyl)pyrimidine => 4-Amino-5-hydroxymethyl-2-methylpyrimidine diphosphate. Reaction R04509 (thiD), as in step 4 of reaction sequence 1.
4. 4-Amino-5-hydroxymethyl-2-methylpyrimidine diphosphate + 4-Methyl-5-(2-phosphooxyethyl)thiazole => Thiamin monophosphate. 4-Amino-5-hydroxymethyl-2-methylpyrimidine diphosphate + 4-Methyl-5-(2-phosphooxyethyl)thiazole <=> Diphosphate + Thiamin monophosphate (R03223, EC 2.5.1.3). Catalysed by hydroxymethylpyrimidine kinase / phosphomethylpyrimidine kinase / thiamine-phosphate diphosphorylase: thiD.

## Further reactions
- Adenylyl-[sulfur-carrier protein] => Thiocarboxy-[sulfur-carrier protein]. [Enzyme]-S-sulfanylcysteine + Adenylyl-[sulfur-carrier protein] + Reduced acceptor <=> AMP + Thiocarboxy-[sulfur-carrier protein] + [Enzyme]-cysteine + Acceptor (R07461, EC 2.8.1.4). Catalysed by tRNA uracil 4-sulfurtransferase: NGM10_00200.
- Thiamin diphosphate => Thiamin triphosphate. Thiamin diphosphate + ADP <=> Thiamin triphosphate + AMP (R11319, EC 2.7.4.3). Catalysed by adenylate kinase: NGM10_12870, NGM10_17580.

The pathway described above: Thiamine metabolism - Halorussus salilacus
KEGG pathway hayc00730
Class: Metabolism > Metabolism of cofactors and vitamins

## Modules complete in this genome
- Thiamine biosynthesis, archaea, AIR (+ NAD+) => TMP/TPP (M00896)
